EMBL GEMs Legionella anisa FDAARGOS 200: TCA cycle
Organism: Legionella anisa FDAARGOS 200
3 reactions and 3 genes.
The model file names no subsystems; reactions are grouped by the subsystem or pathway that their identifiers have in BiGG, VMH, KEGG or MetaCyc, so a group may be only a fragment of its pathway.

1. 2-oxoglutarate synthase (rev), EC 1.2.7.3
   2-Oxoglutarate + CoA + H+ + Oxidized ferredoxin → CO2 + Succinyl-CoA + Reduced ferredoxin  (cytosol)

2. Pyruvate dehydrogenase (dihydrolipoamide dehydrogenase) reversible, EC 1.8.1.4
   NAD+ + Dihydrolipoamide → H+ + NADH + Lipoamide  (cytosol)
   Genes: WP_010947814.1 or DLD14_RS16380 [WP_019233593_1]

3. Oxoglutarate dehydrogenase (lipoamide), EC 1.2.4.2
   2-Oxoglutarate + H+ + Lipoamide ⇌ CO2 + S Succinyldihydrolipoamide  (cytosol)
   Genes: WP_058388492.1